Protoporphyrin-IX biosynthesis in Natrinema limicola JCM 13563

Class: Porphyrin-containing compound metabolism. Proteins placed by automatic annotation (unreviewed entries).

Sub-pathway: 5-aminolevulinate from L-glutamyl-tRNA(Glu)
Step 1 of 2: glutamyl-tRNA reductase (EC 1.2.1.70). Genes: hemA (C476_06582, M0CFN9)
  (S)-4-amino-5-oxopentanoate + tRNA(Glu) + NADP(+) = L-glutamyl-tRNA(Glu) + NADPH + H(+) [RHEA:12344]
Step 2 of 2: glutamate-1-semialdehyde 2,1-aminomutase (EC 5.4.3.8). Genes: hemL (C476_13083, M0C721)
  (S)-4-amino-5-oxopentanoate = 5-aminolevulinate [RHEA:14265]

Sub-pathway: coproporphyrinogen-III from 5-aminolevulinate
Step 1 of 4: porphobilinogen synthase (EC 4.2.1.24). Genes: C476_13138 (M0C6Z3)
  2 5-aminolevulinate = porphobilinogen + 2 H2O + H(+) [RHEA:24064]
